Chloroalkane and chloroalkene degradation - Azospirillum baldaniorum Sp245
KEGG pathway abs00625
Organism: Azospirillum baldaniorum Sp245 (Prokaryotes > Bacteria > Alphaproteobacteria > Azospirillum)
The steps and any description are KEGG's general ones. This genome's genes are matched to them by orthology.
Class: Metabolism > Xenobiotics biodegradation and metabolism

Reactions
* 2-Chloroethanol => Chloroacetaldehyde. 2-Chloroethanol + 2 Ferricytochrome c <=> Chloroacetaldehyde + 2 Ferrocytochrome c + 2 H+ (R05285, EC 1.1.2.8). Catalysed by alcohol dehydrogenase (cytochrome c): exaA (AZOBR_180211), AZOBR_p330074.
* Chloroacetaldehyde => Chloroacetic acid. Chloroacetaldehyde + NAD+ + H2O <=> Chloroacetic acid + NADH + H+ (R05286, EC 1.2.1.3). Catalysed by aldehyde dehydrogenase (NAD+): alDH2B (AZOBR_p310175), AZOBR_p340076, AZOBR_p440112.
* Chloroacetic acid => Glycolate. Chloroacetic acid + H2O <=> Glycolate + Hydrochloric acid (R05287, EC 3.8.1.3). Catalysed by haloacetate dehalogenase: AZOBR_40290.
* trans-3-Chloro-2-propene-1-ol => trans-3-Chloroallyl aldehyde. trans-3-Chloro-2-propene-1-ol + NAD+ <=> trans-3-Chloroallyl aldehyde + NADH + H+ (R05233, EC 1.1.1.1). Catalysed by S-(hydroxymethyl)glutathione dehydrogenase / alcohol dehydrogenase: frmA (AZOBR_p130213); acetaldehyde dehydrogenase / alcohol dehydrogenase: adhE (AZOBR_p470098); alcohol dehydrogenase, propanol-preferring: adhA (AZOBR_190004).
* trans-3-Chloroallyl aldehyde => trans-3-Chloroacrylic acid. trans-3-Chloroallyl aldehyde + H2O <=> trans-3-Chloroacrylic acid + 2 H+ (R05237, EC 1.2.1.3). Catalysed by aldehyde dehydrogenase (NAD+): alDH2B, AZOBR_p340076, AZOBR_p440112.
* cis-3-Chloro-2-propene-1-ol => cis-3-Chloroallyl aldehyde. cis-3-Chloro-2-propene-1-ol + NAD+ <=> cis-3-Chloroallyl aldehyde + NADH + H+ (R05234, EC 1.1.1.1). Catalysed by S-(hydroxymethyl)glutathione dehydrogenase / alcohol dehydrogenase: frmA; acetaldehyde dehydrogenase / alcohol dehydrogenase: adhE; alcohol dehydrogenase, propanol-preferring: adhA.
* cis-3-Chloroallyl aldehyde => cis-3-Chloroacrylic acid. cis-3-Chloroallyl aldehyde + H2O <=> cis-3-Chloroacrylic acid + 2 H+ (R05238, EC 1.2.1.3). Catalysed by aldehyde dehydrogenase (NAD+): alDH2B, AZOBR_p340076, AZOBR_p440112.
* Acetylene => Ethylene. Acetylene + Reduced ferredoxin + 2 H+ + ATP + H2O <=> Ethylene + Oxidized ferredoxin + ADP + Orthophosphate (R05496, EC 1.18.6.1). Catalysed by nitrogenase molybdenum-iron protein alpha chain: nifD (AZOBR_70127); nitrogenase iron protein NifH: nifH (AZOBR_70128); nitrogenase molybdenum-iron protein beta chain: nifK (AZOBR_70126).

Compounds on the reference map, across all species
CO2; Acetyl-CoA; Glyoxylate; Formate; Formaldehyde; Acetaldehyde; Glycolate; Oxalate; 3-Oxopropanoate; CO; Ethylene glycol; Acetylene; Dichloromethane; Ethylene; Ethylene oxide; trans-1,3-Dichloropropene; cis-1,3-Dichloropropene; trans-3-Chloro-2-propene-1-ol; cis-3-Chloro-2-propene-1-ol; trans-3-Chloroallyl aldehyde; trans-3-Chloroacrylic acid; cis-3-Chloroacrylic acid; 1,2-Dichloroethane; 2-Chloroethanol; Chloroacetaldehyde; Chloroacetic acid; Tetrachloroethene; Trichloroethene; trans-1,2-Dichloroethene; cis-1,2-Dichloroethene; Vinyl chloride; Trichloroethanol; TCE epoxide; Dichloroacetate; Trichloroacetate; Chloral; cis-3-Chloroallyl aldehyde; 1,1,1-Trichloroethane; 1,1-Dichloroethane; Chloroethane; Chloroethylene oxide; 2-Hydroxyethyl-CoM; 2-Chloro-2-hydroxyethyl-CoM

Related pathways
* Pyruvate metabolism; Glyoxylate and dicarboxylate metabolism; Methane metabolism
